5-phospho-alpha-D-ribose 1-diphosphate biosynthesis in Levilactobacillus suantsaiihabitans

Class: Metabolic intermediate biosynthesis. Proteins placed by automatic annotation (unreviewed entries).

Sub-pathway: 5-phospho-alpha-D-ribose 1-diphosphate from D-ribose 5-phosphate (route I)
Step 1 of 1: ribose-phosphate diphosphokinase (EC 2.7.6.1). Genes: prs (EGT51_11700, A0A4Z0J711), prs (EGT51_09440, A0A4Z0J9C3)
  D-ribose 5-phosphate + ATP = 5-phospho-alpha-D-ribose 1-diphosphate + AMP + H(+) [RHEA:15609]

Not placed at a step:
Member: phosphopentomutase (EC 5.4.2.7). Genes: deoB (EGT51_07895, A0A4Z0J969)
  alpha-D-ribose 1-phosphate = D-ribose 5-phosphate [RHEA:18793]
  2-deoxy-alpha-D-ribose 1-phosphate = 2-deoxy-D-ribose 5-phosphate [RHEA:27658]
